One subsystem of EMBL GEMs Mycobacterium lentiflavum CSUR P1491, a genome-scale metabolic model of Mycobacterium lentiflavum CSUR P1491: 3 reactions and 1 gene.
The model file names no subsystems; reactions are grouped by the subsystem or pathway that their identifiers have in BiGG, VMH, KEGG or MetaCyc, so a group may be only a fragment of its pathway.

- H2O + S-Ribosyl-L-homocysteine → L-Homocysteine + D-Ribose in the cytosol. 5 deoxyribos 5 ylhomocysteinase (EC 4.4.1.21), no gene assigned.
- 2-Oxoglutarate + L Ornithine → L-Glutamate + L-Glutamate 5-semialdehyde in the cytosol. Ornithine transaminase (EC 2.6.1.13), encoded by WP_090603819.1.
- N2-Acetyl-L-ornithine + L-Glutamate ⇌ N-Acetyl-L-glutamate + L Ornithine in the cytosol. Ornithine transacetylase (EC 2.3.1.35), no gene assigned.

Subsystem: Amino acids and related molecules